# Chlamydia trachomatis L2/434/Bu(i)

Carbohydrate-active enzymes of this genome, by CAZy family (locus or protein name [GenBank protein]).
Taxonomy ID: 1263406
Lineage: cellular organisms; Bacteria; Pseudomonadati; PVC group; Chlamydiota; Chlamydiia; Chlamydiales; Chlamydiaceae; Chlamydia/Chlamydophila group; Chlamydia; Chlamydia trachomatis; Chlamydia trachomatis L2/434/Bu
Glycoside Hydrolases (GH) in 4 proteins; GlycosylTransferases (GT) in 7 proteins; Carbohydrate Esterases (CE) in 1 proteins; Carbohydrate-Binding Modules (CBM) in 4 proteins

GH77
  CTLINITIAL_01805 [AGJ64441.1]
GH171
  CTLINITIAL_04525 [AGJ64984.1]
GT5
  CTLINITIAL_00895 (GlgA) [AGJ64260.1]
GT19
  CTLINITIAL_03475 (LpxB) [AGJ64774.1]
GT28
  CTLINITIAL_00700 [AGJ64221.2]
GT30
  CTLINITIAL_02415 [AGJ64562.1]
GT35
  CTLINITIAL_02620 [AGJ64603.1]
GT119
  CTLINITIAL_00695 [AGJ64220.1]
  CTLINITIAL_00510 [AGJ64183.1]
CE11
  CTLINITIAL_04145 (LpxC) [AGJ64908.1]
CBM48+GH13
  CTLINITIAL_01300 [AGJ64340.1]
  CTLINITIAL_01570 [AGJ64394.2]
CBM50
  CTLINITIAL_04505 [AGJ64980.1]
CBM50+CBM50
  CTLINITIAL_00690 [AGJ64219.1]